Root angle formation: elongation and curvature response

Organism: Nicotiana attenuata
Source: Plant Reactome R-NAT-9916190; GO: gravitropism (GO:0009630)

Inferred computationally, by protein orthology, from the curated rice pathway; names of forms and residue numbers follow that pathway's proteins.

Part of: Root gravitropism
Contains the pathways:
- Reactive oxygen species (ROS) homeostasis

Steps (the source gives no order; links and order are inferred where one step's product is used by another):

Step 1: transport of OsEGT2 from cytosol to nucleus
Reaction: Homologues of OsEGT2 [cytosol] => Homologues of OsEGT2 [nucleoplasm]
Where:
  Homologues of OsEGT2 = any of LOC109210668, LOC109235747
Followed by: step 2, step 3, step 4

Step 2: Interaction between OsEGT2 and OsHMT
Reaction: Homologues of OsEGT2 + LOC109235184 => OsEGT2-OsHMT
Takes place in: nucleoplasm
Where:
  OsEGT2-OsHMT = complex of Homologues of OsEGT2

Step 3: Interaction between OsEGT2 and OsGXM
Reaction: Homologues of OsEGT2 + Homologues of OsGXM => OsEGT2-OsGXM
Takes place in: nucleoplasm
Where:
  Homologues of OsGXM = any of GXM3_1, GXM1, GXM3_0
  OsEGT2-OsGXM = complex of Homologues of OsEGT2, Homologues of OsGXM

Step 4: Oligomerization of OsEGT2
Reaction: 8 Homologues of OsEGT2 => EGT2TF complex
Takes place in: nucleoplasm
Where:
  EGT2TF complex = complex of 8 Homologues of OsEGT2

Step 5: Expression of OsDrAp2
Outputs: LOC109226927
Takes place in: nucleoplasm

Step 6: phosphorylation of OsEGT2
Reaction: Homologues of OsEGT2 + ATP => ADP + Homologues of OsEGT2-Phosphorylated + H+
Takes place in: cytosol
Catalysed by: Homologues of CPK3 [plasma membrane], obsolete calcium-dependent protein kinase activity
Where:
  Homologues of OsEGT2-Phosphorylated = any of phospho-A4A49_24469 (LOC109210668), phospho-A4A49_05022 (LOC109235747)
  phospho-A4A49_24469 (LOC109210668): with O-phospho-L-serine
  phospho-A4A49_05022 (LOC109235747): with O-phospho-L-serine
  Homologues of CPK3 = any of CPK3 (CPK13_1), CPK3 (CPK13_0)

Step 7: Expression of OsEGT1
Outputs: Homologues of OsEGT1
Takes place in: nucleoplasm
Where:
  Homologues of OsEGT1 = any of OsEGT1 (TULP5_3), OsEGT1 (TULP5_0), OsEGT1 (LOC109224862)

Participating genes (sub-pathways included) (25): A4A49_31111, APX2_0, CPK13_0, CPK13_1, FSD2, FSD3, GXM1, GXM3_0, GXM3_1, LOC109210668, LOC109218001, LOC109224862, LOC109226927, LOC109235184, LOC109235747, PER27_4, RBOHA, RBOHE_0, RBOHE_2, SODA, SODB, SODCC_0, SODCP.2, TULP5_0, TULP5_3
Oryza sativa Japonica Group genes: CPK13, CPK5, RBOHE, RBOHF